TRNA-queuosine biosynthesis in Vibrio alginolyticus NBRC 15630 = ATCC 17749

Class: tRNA modification. Proteins placed by automatic annotation (unreviewed entries).

Member: preQ1 synthase (EC 1.7.1.13). Genes: queF (N646_2855, A0A2I3CFZ4)
  7-aminomethyl-7-carbaguanine + 2 NADP(+) = 7-cyano-7-carbaguanine + 2 NADPH + 3 H(+) [RHEA:13409]
Member: tRNA-guanosine(34) preQ1 transglycosylase (EC 2.4.2.29). Genes: tgt (N646_2745, A0A2I3CFH5)
  7-aminomethyl-7-carbaguanine + guanosine(34) in tRNA = 7-aminomethyl-7-carbaguanosine(34) in tRNA + guanine [RHEA:24104]
Member: S-adenosylmethionine:tRNA ribosyltransferase-isomerase (EC 2.4.99.17). Genes: queA (N646_2744, A0A2I3CF83)
  7-aminomethyl-7-carbaguanosine(34) in tRNA + S-adenosyl-L-methionine = epoxyqueuosine(34) in tRNA + adenine + L-methionine + 2 H(+) [RHEA:32155]
Member: epoxyqueuosine reductase (EC 1.17.99.6). Genes: queG (N646_1913, A0A2I3CC59)
  epoxyqueuosine(34) in tRNA + AH2 = queuosine(34) in tRNA + A + H2O [RHEA:32159]
